Oxalate degradation in Streptomyces paradoxus

Class: Metabolic intermediate degradation. Proteins placed by automatic annotation (unreviewed entries).

Sub-pathway: CO(2) and formate from oxalate
Step 1 of 2: formyl-CoA transferase (EC 2.8.3.16). Genes: frc (HNR57_000526, A0A7W9T802)
  formyl-CoA + oxalate = oxalyl-CoA + formate [RHEA:16545]
